EMBL GEMs Aeromonas molluscorum 848: Anaplerotic Reactions
Organism: Aeromonas molluscorum 848
7 reactions and 10 genes.
The model file names no subsystems; reactions are grouped by the subsystem or pathway that their identifiers have in BiGG, VMH, KEGG or MetaCyc, so a group may be only a fragment of its pathway.

reaction | equation | compartment | EC | gene rule | PMID
Isocitrate lyase | Isocitrate → Glyoxylate + Succinate | cytosol | 4.1.3.1 | WP_005893842.1 | -
Malate synthase | Acetyl-CoA + Glyoxylate + H2O → CoA + H+ + L-Malate | cytosol | 2.3.3.9 | WP_005893840.1 | -
Malic enzyme (NAD) | L-Malate + NAD+ → CO2 + NADH + Pyruvate | cytosol | 1.1.1.39 | WP_005902298.1 or WP_005902756.1 | -
Inorganic diphosphatase | H2O + Diphosphate → H+ + 2 Phosphate | cytosol | 3.6.1.1 | WP_005894489.1 or WP_005897827.1 or WP_005900097.1 or WP_040319019.1 | -
Inorganic triphosphatase | H2O + Inorganic triphosphate → H+ + Phosphate + Diphosphate | cytosol | 3.6.1.25 | WP_005894489.1 or WP_005900097.1 | -
Phosphoenolpyruvate carboxylase | CO2 + H2O + Phosphoenolpyruvate → H+ + Oxaloacetate + Phosphate | cytosol | 4.1.1.31 | WP_005891814.1 | -
Phosphoenolpyruvate carboxykinase | ATP + Oxaloacetate → ADP + CO2 + Phosphoenolpyruvate | cytosol | 4.1.1.49 | WP_005891906.1 | -

Genes: WP_005893842.1, WP_005893840.1, WP_005902298.1, WP_005902756.1, WP_005894489.1, WP_005897827.1, WP_005900097.1, WP_040319019.1, WP_005891814.1, WP_005891906.1